One subsystem of phaeogem Laminaria digitata MALE, a genome-scale metabolic model of Laminaria digitata: 9 reactions and 84 genes.

- a (5Z)-dodec-5-enoyl-[acp] + a malonyl-[acp] + H+ -> a (7Z)-3-oxotetradec-7-enoyl-[acp] + a soluble [acyl-carrier protein] + CO2 in the cytosol. RXN-10654, encoded by (L_digitata_M_contig75952_1_1) or (L_digitata_M_contig127287_1_1) or (L_digitata_M_contig53754_2_1) or (L_digitata_M_contig82101_1_1) or (L_digitata_M_contig8604_1_3 and L_digitata_M_contig75952_1_1) or (L_digitata_M_contig138808_1_1 and L_digitata_M_contig151548_1_1 and L_digitata_M_contig127287_1_1) or (L_digitata_M_contig65925_1_1) or (L_digitata_M_contig144518_1_1 and L_digitata_M_contig29415_1_1) or (L_digitata_M_contig82101_1_1 and L_digitata_M_contig53754_2_1) or (L_digitata_M_contig88324_1_1) or (L_digitata_M_contig109568_1_1) or (L_digitata_M_contig41841_3_1) or (L_digitata_M_contig116297_1_1).
- a (7Z)-3-oxotetradec-7-enoyl-[acp] + NADPH + H+ -> a (3R,7Z)-3-hydroxytetradec-7-enoyl-[acp] + NADP+ in the cytosol. RXN-10655, encoded by (L_digitata_M_contig112905_2_1) or (L_digitata_M_contig8234_1_1) or (L_digitata_M_contig1477_4_2) or (L_digitata_M_contig5300_1_1) or (L_digitata_M_contig11964_1_1 and L_digitata_M_contig8234_1_1 and L_digitata_M_contig48743_1_1 and L_digitata_M_contig5576_7_2) or (L_digitata_M_contig17050_1_1) or (L_digitata_M_contig96803_1_1) or (L_digitata_M_contig18250_1_1) or (L_digitata_M_contig52614_2_1 and L_digitata_M_contig130892_1_1 and L_digitata_M_contig99255_1_1) or (L_digitata_M_contig68899_1_1) or (L_digitata_M_contig104978_1_1) or (L_digitata_M_contig55436_1_1 and L_digitata_M_contig151535_1_1 and L_digitata_M_contig112905_2_1 and L_digitata_M_contig142025_1_1 and L_digitata_M_contig112263_1_1 and L_digitata_M_contig137506_2_1) or (L_digitata_M_contig58805_1_1 and L_digitata_M_contig105704_1_1 and L_digitata_M_contig130116_1_1 and L_digitata_M_contig83183_2_1 and L_digitata_M_contig137526_1_1 and L_digitata_M_contig78811_1_1 and L_digitata_M_contig62590_2_1) or (L_digitata_M_contig116703_1_1) or (L_digitata_M_contig149445_1_1) or (L_digitata_M_contig112905_2_1 and L_digitata_M_contig137506_2_1 and L_digitata_M_contig142025_1_1 and L_digitata_M_contig112263_1_1) or (L_digitata_M_contig23762_1_1) or (L_digitata_M_contig133631_1_1) or (L_digitata_M_contig67900_1_1) or (L_digitata_M_contig72879_2_1) or (L_digitata_M_contig118916_2_1) or (L_digitata_M_contig134895_1_1) or (L_digitata_M_contig126353_1_1) or (L_digitata_M_contig106181_1_1) or (L_digitata_M_contig100295_1_1) or (L_digitata_M_contig140139_1_1) or (L_digitata_M_contig119915_1_1) or (L_digitata_M_contig150739_1_1) or (L_digitata_M_contig127789_1_1) or (L_digitata_M_contig80737_1_1).
- a (3R,7Z)-3-hydroxytetradec-7-enoyl-[acp] -> a (2E,7Z)-tetradeca-2,7-dienoyl-[acp] + H2O in the cytosol. RXN-10656, encoded by (L_digitata_M_contig104060_1_1 and L_digitata_M_contig33375_1_1) or (L_digitata_M_contig16517_1_1) or (L_digitata_M_contig155576_1_1) or (L_digitata_M_contig58006_4_1).
- a (2E,7Z)-tetradeca-2,7-dienoyl-[acp] + NADH + H+ -> a (7Z)-tetradec-7-enoyl-[acp] + NAD+ in the cytosol. enoyl-[acyl-carrier-protein] reductase, encoded by (L_digitata_M_contig18291_5_1 and L_digitata_M_contig16659_1_1) or (L_digitata_M_contig141296_1_1) or (L_digitata_M_contig92581_1_1) or (L_digitata_M_contig142951_1_1) or (L_digitata_M_contig64974_1_1 and L_digitata_M_contig18291_5_1 and L_digitata_M_contig16659_1_1) or (L_digitata_M_contig150078_1_1 and L_digitata_M_contig142590_2_1 and L_digitata_M_contig142951_1_1 and L_digitata_M_contig142635_1_1 and L_digitata_M_contig99199_1_1) or (L_digitata_M_contig64974_1_1) or (L_digitata_M_contig78811_2_1 and L_digitata_M_contig65804_2_1) or (L_digitata_M_contig78811_2_1 and L_digitata_M_contig65804_2_1 and L_digitata_M_contig92581_1_1) or (L_digitata_M_contig142590_2_1 and L_digitata_M_contig99199_1_1) or (L_digitata_M_contig154023_1_1) or (L_digitata_M_contig141331_1_1) or (L_digitata_M_contig87386_1_1).
- a (7Z)-tetradec-7-enoyl-[acp] + a malonyl-[acp] + H+ -> a (9Z)-3-oxohexadec-9-enoyl-[acp] + a soluble [acyl-carrier protein] + CO2 in the cytosol. RXN-10658, encoded by (L_digitata_M_contig75952_1_1) or (L_digitata_M_contig127287_1_1) or (L_digitata_M_contig53754_2_1) or (L_digitata_M_contig82101_1_1) or (L_digitata_M_contig8604_1_3 and L_digitata_M_contig75952_1_1) or (L_digitata_M_contig138808_1_1 and L_digitata_M_contig151548_1_1 and L_digitata_M_contig127287_1_1) or (L_digitata_M_contig65925_1_1) or (L_digitata_M_contig144518_1_1 and L_digitata_M_contig29415_1_1) or (L_digitata_M_contig82101_1_1 and L_digitata_M_contig53754_2_1) or (L_digitata_M_contig88324_1_1) or (L_digitata_M_contig109568_1_1) or (L_digitata_M_contig41841_3_1) or (L_digitata_M_contig116297_1_1).
- a (9Z)-3-oxohexadec-9-enoyl-[acp] + NADPH + H+ -> a (3R,9Z)-3-hydroxyhexadec-9-enoyl-[acp] + NADP+ in the cytosol. RXN-10659, encoded by (L_digitata_M_contig112905_2_1) or (L_digitata_M_contig8234_1_1) or (L_digitata_M_contig1477_4_2) or (L_digitata_M_contig5300_1_1) or (L_digitata_M_contig11964_1_1 and L_digitata_M_contig8234_1_1 and L_digitata_M_contig48743_1_1 and L_digitata_M_contig5576_7_2) or (L_digitata_M_contig17050_1_1) or (L_digitata_M_contig18250_1_1) or (L_digitata_M_contig96803_1_1) or (L_digitata_M_contig52614_2_1 and L_digitata_M_contig130892_1_1 and L_digitata_M_contig99255_1_1) or (L_digitata_M_contig68899_1_1) or (L_digitata_M_contig104978_1_1) or (L_digitata_M_contig55436_1_1 and L_digitata_M_contig151535_1_1 and L_digitata_M_contig112905_2_1 and L_digitata_M_contig142025_1_1 and L_digitata_M_contig112263_1_1 and L_digitata_M_contig137506_2_1) or (L_digitata_M_contig58805_1_1 and L_digitata_M_contig105704_1_1 and L_digitata_M_contig130116_1_1 and L_digitata_M_contig83183_2_1 and L_digitata_M_contig137526_1_1 and L_digitata_M_contig78811_1_1 and L_digitata_M_contig62590_2_1) or (L_digitata_M_contig116703_1_1) or (L_digitata_M_contig149445_1_1) or (L_digitata_M_contig112905_2_1 and L_digitata_M_contig137506_2_1 and L_digitata_M_contig142025_1_1 and L_digitata_M_contig112263_1_1) or (L_digitata_M_contig23762_1_1) or (L_digitata_M_contig133631_1_1) or (L_digitata_M_contig67900_1_1) or (L_digitata_M_contig72879_2_1) or (L_digitata_M_contig118916_2_1) or (L_digitata_M_contig134895_1_1) or (L_digitata_M_contig126353_1_1) or (L_digitata_M_contig106181_1_1) or (L_digitata_M_contig100295_1_1) or (L_digitata_M_contig140139_1_1) or (L_digitata_M_contig119915_1_1) or (L_digitata_M_contig150739_1_1) or (L_digitata_M_contig127789_1_1) or (L_digitata_M_contig80737_1_1).
- a (3R,9Z)-3-hydroxyhexadec-9-enoyl-[acp] -> a (2E,9Z)-hexadeca-2,9-dienoyl-[acp] + H2O in the cytosol. RXN-10660, encoded by (L_digitata_M_contig104060_1_1 and L_digitata_M_contig33375_1_1) or (L_digitata_M_contig16517_1_1) or (L_digitata_M_contig155576_1_1) or (L_digitata_M_contig58006_4_1).
- NADH + a (2E,9Z)-hexadeca-2,9-dienoyl-[acp] + H+ -> a palmitoleoyl-[acp] + NAD+ in the cytosol. enoyl-[acyl-carrier-protein] reductase, encoded by (L_digitata_M_contig18291_5_1 and L_digitata_M_contig16659_1_1) or (L_digitata_M_contig141296_1_1) or (L_digitata_M_contig92581_1_1) or (L_digitata_M_contig142951_1_1) or (L_digitata_M_contig78811_2_1 and L_digitata_M_contig65804_2_1 and L_digitata_M_contig92581_1_1) or (L_digitata_M_contig64974_1_1) or (L_digitata_M_contig64974_1_1 and L_digitata_M_contig18291_5_1 and L_digitata_M_contig16659_1_1) or (L_digitata_M_contig150078_1_1 and L_digitata_M_contig142590_2_1 and L_digitata_M_contig142951_1_1 and L_digitata_M_contig142635_1_1 and L_digitata_M_contig99199_1_1) or (L_digitata_M_contig78811_2_1 and L_digitata_M_contig65804_2_1) or (L_digitata_M_contig142590_2_1 and L_digitata_M_contig99199_1_1) or (L_digitata_M_contig154023_1_1) or (L_digitata_M_contig141331_1_1) or (L_digitata_M_contig87386_1_1).
- a palmitoleoyl-[acp] + H2O -> palmitoleate + a soluble [acyl-carrier protein] + H+ in the cytosol. RXN-9550, encoded by (L_digitata_M_contig27133_1_1 and L_digitata_M_contig6833_2_1 and L_digitata_M_contig116999_1_1) or (L_digitata_M_contig6833_2_1) or (L_digitata_M_contig79133_1_1) or (L_digitata_M_contig79133_1_1 and L_digitata_M_contig100799_1_1) or (L_digitata_M_contig16254_7_1) or (L_digitata_M_contig37786_2_1) or (L_digitata_M_contig37786_2_1 and L_digitata_M_contig16254_7_1 and L_digitata_M_contig79133_1_1 and L_digitata_M_contig100799_1_1) or (L_digitata_M_contig27133_1_1).

Genes: L_digitata_M_contig75952_1_1, L_digitata_M_contig127287_1_1, L_digitata_M_contig53754_2_1, L_digitata_M_contig82101_1_1, L_digitata_M_contig8604_1_3, L_digitata_M_contig138808_1_1, L_digitata_M_contig151548_1_1, L_digitata_M_contig65925_1_1, L_digitata_M_contig144518_1_1, L_digitata_M_contig29415_1_1, L_digitata_M_contig88324_1_1, L_digitata_M_contig109568_1_1, L_digitata_M_contig41841_3_1, L_digitata_M_contig116297_1_1, L_digitata_M_contig112905_2_1, L_digitata_M_contig8234_1_1, L_digitata_M_contig1477_4_2, L_digitata_M_contig5300_1_1, L_digitata_M_contig11964_1_1, L_digitata_M_contig48743_1_1, L_digitata_M_contig5576_7_2, L_digitata_M_contig17050_1_1, L_digitata_M_contig96803_1_1, L_digitata_M_contig18250_1_1, L_digitata_M_contig52614_2_1, L_digitata_M_contig130892_1_1, L_digitata_M_contig99255_1_1, L_digitata_M_contig68899_1_1, L_digitata_M_contig104978_1_1, L_digitata_M_contig55436_1_1, L_digitata_M_contig151535_1_1, L_digitata_M_contig142025_1_1, L_digitata_M_contig112263_1_1, L_digitata_M_contig137506_2_1, L_digitata_M_contig58805_1_1, L_digitata_M_contig105704_1_1, L_digitata_M_contig130116_1_1, L_digitata_M_contig83183_2_1, L_digitata_M_contig137526_1_1, L_digitata_M_contig78811_1_1, L_digitata_M_contig62590_2_1, L_digitata_M_contig116703_1_1, L_digitata_M_contig149445_1_1, L_digitata_M_contig23762_1_1, L_digitata_M_contig133631_1_1, L_digitata_M_contig67900_1_1, L_digitata_M_contig72879_2_1, L_digitata_M_contig118916_2_1, L_digitata_M_contig134895_1_1, L_digitata_M_contig126353_1_1, L_digitata_M_contig106181_1_1, L_digitata_M_contig100295_1_1, L_digitata_M_contig140139_1_1, L_digitata_M_contig119915_1_1, L_digitata_M_contig150739_1_1, L_digitata_M_contig127789_1_1, L_digitata_M_contig80737_1_1, L_digitata_M_contig104060_1_1, L_digitata_M_contig33375_1_1, L_digitata_M_contig16517_1_1, L_digitata_M_contig155576_1_1, L_digitata_M_contig58006_4_1, L_digitata_M_contig18291_5_1, L_digitata_M_contig16659_1_1, L_digitata_M_contig141296_1_1, L_digitata_M_contig92581_1_1, L_digitata_M_contig142951_1_1, L_digitata_M_contig64974_1_1, L_digitata_M_contig150078_1_1, L_digitata_M_contig142590_2_1, L_digitata_M_contig142635_1_1, L_digitata_M_contig99199_1_1, L_digitata_M_contig78811_2_1, L_digitata_M_contig65804_2_1, L_digitata_M_contig154023_1_1, L_digitata_M_contig141331_1_1, L_digitata_M_contig87386_1_1, L_digitata_M_contig27133_1_1, L_digitata_M_contig6833_2_1, L_digitata_M_contig116999_1_1, L_digitata_M_contig79133_1_1, L_digitata_M_contig100799_1_1, L_digitata_M_contig16254_7_1, L_digitata_M_contig37786_2_1

Subsystem: palmitoleate biosynthesis I (from (5Z)-dodec-5-enoate)